A KEGG organism pathway
Organism: Methylocystis iwaonis (Prokaryotes > Bacteria > Alphaproteobacteria > Methylocystis)
Derived from the reference map by orthology, which does not show that the pathway is active here.

Interactions and regulation (reference wiring, genes placed by orthology)
* SS37A_33440 [ptsH] activates SS37A_33430 [manXa] by phosphorylation.
* SS37A_33430 [manXa] is linked to D-Mannose 6-phosphate (relation type not given).
* D-Mannose is linked to SS37A_33430 [manXa] (relation type not given).
* Nitrogen is linked to SS37A_02500 [ptsN] (relation type not given).

Genes
* SS37A_33440: HPr kinase [K02784]
* SS37A_33430: PTS fructose transporter subunit IIA [K02793; EC 2.7.1.191]
* ptsP (SS37A_34580): phosphoenolpyruvate--protein phosphotransferase [K08484; EC 2.7.3.9]
* SS37A_02500: PTS IIA-like nitrogen-regulatory protein PtsN [K02806; EC 2.7.1.-]

The pathway described above: Phosphotransferase system (PTS) - Methylocystis iwaonis
KEGG pathway miwa02060
Class: Environmental Information Processing > Membrane transport
